Glycerophospholipid metabolism in Pontiella desulfatans

Class: Membrane lipid metabolism. Proteins placed by automatic annotation (unreviewed entries).

Member: glycerol-3-phosphate dehydrogenase [NAD(P)(+)] (EC 1.1.1.94); glycerol-3-phosphate dehydrogenase (NAD(+)) (EC 1.1.1.8). Genes: gpsA (PDESU_05148, A0A6C2UA06)
  sn-glycerol 3-phosphate + NAD(+) = dihydroxyacetone phosphate + NADH + H(+) [RHEA:11092]
  sn-glycerol 3-phosphate + NADP(+) = dihydroxyacetone phosphate + NADPH + H(+) [RHEA:11096]
